Pathway: Phenylalanine, tyrosine and tryptophan biosynthesis - Ornithinimicrobium cryptoxanthini
KEGG pathway ocp00400
Organism: Ornithinimicrobium cryptoxanthini (Prokaryotes > Bacteria > Actinomycetota > Ornithinimicrobium)
Projected from a reference pathway through KEGG orthologs, so not all of it need apply to this organism.
Class: Metabolism > Amino acid metabolism

Shikimate pathway, phosphoenolpyruvate + erythrose-4P => chorismate (module M00022, partly present):
1) Phosphoenolpyruvate + D-Erythrose 4-phosphate => 2-Dehydro-3-deoxy-D-arabino-heptonate 7-phosphate. Phosphoenolpyruvate + D-Erythrose 4-phosphate + H2O <=> 2-Dehydro-3-deoxy-D-arabino-heptonate 7-phosphate + Orthophosphate (R01826, EC 2.5.1.54). Catalysed by 3-deoxy-7-phosphoheptulonate synthase: NF557_06585, NF557_08905.
2) 2-Dehydro-3-deoxy-D-arabino-heptonate 7-phosphate => 3-Dehydroquinate. 2-Dehydro-3-deoxy-D-arabino-heptonate 7-phosphate <=> 3-Dehydroquinate + Orthophosphate (R03083, EC 4.2.3.4). Catalysed by 3-dehydroquinate synthase: aroB (NF557_09980).
3) 3-Dehydroquinate <=> 3-Dehydroshikimate. 3-Dehydroquinate <=> 3-Dehydroshikimate + H2O (R03084, EC 4.2.1.10). Catalysed by 3-dehydroquinate dehydratase II: NF557_09960.
4) 3-Dehydroshikimate <=> Shikimate. Reaction R02413. No gene is listed for this step.
5) Shikimate => Shikimate 3-phosphate. ATP + Shikimate <=> ADP + Shikimate 3-phosphate (R02412, EC 2.7.1.71). Catalysed by shikimate kinase: NF557_09985.
6) Shikimate 3-phosphate <=> 5-O-(1-Carboxyvinyl)-3-phosphoshikimate. Phosphoenolpyruvate + Shikimate 3-phosphate <=> Orthophosphate + 5-O-(1-Carboxyvinyl)-3-phosphoshikimate (R03460, EC 2.5.1.19). Catalysed by 3-phosphoshikimate 1-carboxyvinyltransferase: aroA (NF557_04345).
7) 5-O-(1-Carboxyvinyl)-3-phosphoshikimate => Chorismate. 5-O-(1-Carboxyvinyl)-3-phosphoshikimate <=> Chorismate + Orthophosphate (R01714, EC 4.2.3.5). Catalysed by chorismate synthase: aroC (NF557_09990).

Tryptophan biosynthesis, chorismate => tryptophan (module M00023, partly present):
1) Chorismate => Anthranilate. Reaction R00985 or R00986. No gene is listed for this step.
2) Anthranilate <=> N-(5-Phospho-D-ribosyl)anthranilate. N-(5-Phospho-D-ribosyl)anthranilate + Diphosphate <=> Anthranilate + 5-Phospho-alpha-D-ribose 1-diphosphate (R01073, EC 2.4.2.18). Catalysed by anthranilate phosphoribosyltransferase: trpD (NF557_06490).
3) N-(5-Phospho-D-ribosyl)anthranilate <=> 1-(2-Carboxyphenylamino)-1-deoxy-D-ribulose 5-phosphate (R03509, EC 5.3.1.24). Catalysed by phosphoribosyl isomerase A: NF557_10230.
4) 1-(2-Carboxyphenylamino)-1-deoxy-D-ribulose 5-phosphate <=> Indoleglycerol phosphate. 1-(2-Carboxyphenylamino)-1-deoxy-D-ribulose 5-phosphate <=> Indoleglycerol phosphate + CO2 + H2O (R03508, EC 4.1.1.48). Catalysed by indole-3-glycerol phosphate synthase: trpC (NF557_09805).
5) Indoleglycerol phosphate <=> L-Tryptophan. L-Serine + Indoleglycerol phosphate <=> L-Tryptophan + D-Glyceraldehyde 3-phosphate + H2O (R02722, EC 4.2.1.20). Catalysed by tryptophan synthase alpha chain: trpA (NF557_09795); tryptophan synthase beta chain: trpB (NF557_09800).

Phenylalanine biosynthesis, chorismate => phenylpyruvate => phenylalanine (module M00024, partly present):
1) Chorismate <=> Prephenate (R01715, EC 5.4.99.5). Catalysed by chorismate mutase / prephenate dehydrogenase: tyrA (NF557_12795).
2) Prephenate => Phenylpyruvate. Prephenate <=> Phenylpyruvate + H2O + CO2 (R01373, EC 4.2.1.51). Catalysed by prephenate dehydratase: pheA (NF557_14070).
3) Phenylpyruvate <=> L-Phenylalanine. L-Phenylalanine + 2-Oxoglutarate <=> Phenylpyruvate + L-Glutamate (R00694, EC 2.6.1.1, 2.6.1.9). Catalysed by aspartate aminotransferase: NF557_03500, NF557_05450; histidinol-phosphate aminotransferase: hisC (NF557_00860), hisC (NF557_08360).

Tyrosine biosynthesis, chorismate => HPP => tyrosine (module M00025, partly present):
1) Chorismate <=> Prephenate. Reaction R01715 (tyrA), as in step 1 of module M00024.
2) Prephenate <=> 3-(4-Hydroxyphenyl)pyruvate. Prephenate + NAD+ <=> 3-(4-Hydroxyphenyl)pyruvate + CO2 + NADH + H+ (R01728, EC 1.3.1.12). Catalysed by chorismate mutase / prephenate dehydrogenase: tyrA.
3) 3-(4-Hydroxyphenyl)pyruvate <=> L-Tyrosine. L-Tyrosine + 2-Oxoglutarate <=> 3-(4-Hydroxyphenyl)pyruvate + L-Glutamate (R00734, EC 2.6.1.1, 2.6.1.9). Catalysed by aspartate aminotransferase: NF557_03500, NF557_05450; histidinol-phosphate aminotransferase: hisC.

Further reactions:
* L-Arogenate => L-Phenylalanine. L-Arogenate <=> L-Phenylalanine + H2O + CO2 (R00691, EC 4.2.1.51). Catalysed by prephenate dehydratase: pheA.
* Indoleglycerol phosphate <=> Indole. Indoleglycerol phosphate <=> Indole + D-Glyceraldehyde 3-phosphate (R02340, EC 4.2.1.20). Catalysed by tryptophan synthase alpha chain: trpA; tryptophan synthase beta chain: trpB.
* Indole => L-Tryptophan. L-Serine + Indole <=> L-Tryptophan + H2O (R00674, EC 4.2.1.20). Catalysed by tryptophan synthase alpha chain: trpA; tryptophan synthase beta chain: trpB.
